Organism: Methylocella silvestris BL2. Proteins placed by automatic annotation (unreviewed entries).

Sub-pathway: formate from formaldehyde (H(4)MPT route)
Step 3 of 5: methenyltetrahydromethanopterin cyclohydrolase (EC 3.5.4.27). Genes: mch (Msil_2387, B8EIJ8)
  5,10-methenyl-5,6,7,8-tetrahydromethanopterin + H2O = N(5)-formyl-5,6,7,8-tetrahydromethanopterin + H(+) [RHEA:19053]
Step 4 of 5: formylmethanofuran--tetrahydromethanopterin N-formyltransferase (EC 2.3.1.101). Genes: ffsA (Msil_2402, B8EKG2)
  N-formylmethanofuran + 5,6,7,8-tetrahydromethanopterin + H(+) = N(5)-formyl-5,6,7,8-tetrahydromethanopterin + methanofuran [RHEA:18061]

Pathway: formaldehyde degradation (one-carbon metabolism) in Methylocella silvestris BL2.
